MapMan bin: Solute transport > channels > MCU calcium uniporter complex
Species: Amborella trichopoda
Database: MapMan bin assignment (PLAZA 5.0)
Identifier: 24.3.15
Parent bin: Solute transport > channels
Child terms with annotated genes: Solute transport > channels > MCU calcium uniporter complex > channel component MCU (4); Solute transport > channels > MCU calcium uniporter complex > regulator component MICU (1)

Solute transport > channels > MCU calcium uniporter complex > channel component MCU (4):
ATR0605G045, ATR0733G012, ATR1127G150, ATR1156G067

Solute transport > channels > MCU calcium uniporter complex > regulator component MICU (1):
ATR0767G241
